Chlorocyclohexane and chlorobenzene degradation - Tuanshanicoccus lijuaniae
KEGG pathway tlj00361
Organism: Tuanshanicoccus lijuaniae (Prokaryotes > Bacteria > Bacilli > Tuanshanicoccus)
Projected from a reference pathway through KEGG orthologs, so not all of it need apply to this organism.
Only part of this genome's gene assignments is listed here.
Class: Metabolism > Xenobiotics biodegradation and metabolism

Reactions
- Chloroacetic acid => Glycolate. Chloroacetic acid + H2O <=> Glycolate + Hydrochloric acid (R05287, EC 3.8.1.2). Catalysed by 2-haloacid dehalogenase: I4Q36_04595.
- 4-Chlorocatechol => 5-Chloro-2-hydroxymuconic semialdehyde. 4-Chlorocatechol + Oxygen <=> 5-Chloro-2-hydroxymuconic semialdehyde (R05406, EC 1.13.11.2). Catalysed by catechol 2,3-dioxygenase: I4Q36_04125.
